Nucleotide Salvage Pathway in Hirschia baltica ATCC 49814
Subsystem of EMBL GEMs Hirschia baltica ATCC 49814, a genome-scale metabolic model of Hirschia baltica ATCC 49814. It holds 70 reactions and 39 genes.
The model file names no subsystems; reactions are grouped by the subsystem or pathway that their identifiers have in BiGG, VMH, KEGG or MetaCyc, so a group may be only a fragment of its pathway.

1. Adenylate kinase (ADK1), EC 2.7.4.3
   AMP + ATP <=> 2 ADP  (cytosol)
   Genes: WP_015827895.1

2. Adentylate kinase (GTP) (ADK3), EC 2.7.4.4
   AMP + GTP <=> ADP + GDP  (cytosol)
   Genes: WP_015827895.1

3. Adenylate cyclase (ADNCYC), EC 4.6.1.1
   ATP => CAMP + Diphosphate  (cytosol)

4. 3',5'-cyclic-nucleotide phosphodiesterase (PDE1), EC 3.1.4.53
   CAMP + H2O => AMP + H+  (cytosol)
   Genes: WP_012778071.1 or WP_012778141.1 or WP_012778240.1

5. Adenosine kinase (ADNK1), EC 2.7.1.74
   Adenosine + ATP => ADP + AMP + H+  (cytosol)
   Genes: WP_015827895.1 or WP_015828934.1

6. AMP nucleosidase (AMPN), EC 3.2.2.4
   AMP + H2O => Adenine + Alpha-D-Ribose 5-phosphate  (cytosol)
   Genes: WP_015826677.1

7. Adenine phosphoribosyltransferase (ADPT), EC 2.4.2.8
   Adenine + 5-Phospho-alpha-D-ribose 1-diphosphate => AMP + Diphosphate  (cytosol)
   Genes: WP_015826595.1

8. ATP amine hydrolysis (spontaneous) (ATPHs), EC 3.5.4.18
   ATP + H+ + H2O => ITP + Ammonium  (cytosol)
   Genes: none (spontaneous)

9. Adentylate kinase (ITP) (ADK4)
   AMP + ITP <=> ADP + IDP  (cytosol)
   Genes: WP_015827895.1

10. Nucleoside-triphosphatase (ITP) (NTP10), EC 3.6.1.5
   H2O + ITP => H+ + IDP + Phosphate  (cytosol)
   Genes: WP_015826251.1

11. Nucleoside triphosphate pyrophosphorylase (itp) (NTPP9), EC 3.6.1.8
   H2O + ITP => H+ + IMP + Diphosphate  (cytosol)
   Genes: WP_015827493.1 or WP_015828928.1

12. Cytosine deaminase (CSND), EC 3.5.4.1
   Cytosine + H+ + H2O => Ammonium + Uracil  (cytosol)
   Genes: WP_012777896.1 or WP_015826836.1

13. Deoxyuridine phosphorylase (DURIPP), EC 2.4.2.4
   Deoxyuridine + Phosphate <=> 2-Deoxy-D-ribose 1-phosphate + Uracil  (cytosol)

14. Purine-nucleoside phosphorylase (Deoxyinosine) (PUNP6), EC 2.4.2.4
   Deoxyinosine + Phosphate <=> 2-Deoxy-D-ribose 1-phosphate + Hypoxanthine  (cytosol)

15. Hypoxanthine dehydrogenase (HXAND), EC 1.17.1.4
   H2O + Hypoxanthine + NAD+ => H+ + NADH + Xanthine  (cytosol)
   Genes: WP_015827269.1 or WP_015827611.1

16. Xanthine dehydrogenase (XAND), EC 1.17.1.4
   H2O + NAD+ + Xanthine => H+ + NADH + Urate  (cytosol)
   Genes: WP_015827269.1 or WP_015827611.1

17. Hypoxanthine phosphoribosyltransferase (Hypoxanthine) (HXPRT), EC 2.4.2.8
   Hypoxanthine + 5-Phospho-alpha-D-ribose 1-diphosphate => IMP + Diphosphate  (cytosol)
   Genes: WP_012778095.1

18. Cytidylate kinase (CMP) (CYTK1), EC 2.7.4.25
   ATP + CMP <=> ADP + CDP  (cytosol)
   Genes: WP_015828181.1

19. Nucleoside-diphosphate kinase (ATP:CDP) (NDPK3), EC 2.7.4.6
   ATP + CDP <=> ADP + CTP  (cytosol)
   Genes: WP_015827759.1 or WP_083773150.1

20. Nucleoside-triphosphatase (CTP) (NTP5), EC 3.6.1.5
   CTP + H2O => CDP + H+ + Phosphate  (cytosol)
   Genes: WP_015826251.1

21. Pyruvate kinase(4) (PYK4), EC 2.7.1.40
   CDP + H+ + Phosphoenolpyruvate => CTP + Pyruvate  (cytosol)
   Genes: WP_015827381.1

22. Nucleoside triphosphate pyrophosphorylase (ctp) (NTPP4), EC 3.6.1.8
   CTP + H2O => CMP + H+ + Diphosphate  (cytosol)
   Genes: WP_015827493.1

23. Ribonucleoside-diphosphate reductase (CDP) (RNDR3), EC 1.17.4.1
   CDP + Reduced thioredoxin => DCDP + H2O + Oxidized thioredoxin  (cytosol)
   Genes: WP_015828171.1

24. Cytidylate kinase (dCMP) (CYTK2), EC 2.7.4.25
   ATP + DCMP <=> ADP + DCDP  (cytosol)
   Genes: WP_015828181.1

25. Nucleoside-diphosphate kinase (ATP:dCDP) (NDPK7), EC 2.7.4.6
   ATP + DCDP <=> ADP + DCTP  (cytosol)
   Genes: WP_015827759.1 or WP_083773150.1

26. Nucleoside triphosphate pyrophosphorylase (dctp) (NTPP3), EC 3.6.1.65
   DCTP + H2O => DCMP + H+ + Diphosphate  (cytosol)
   Genes: WP_015827493.1

27. Deoxycytidine deaminase (DCYTD), EC 3.5.4.5
   Deoxycytidine + H+ + H2O => Deoxyuridine + Ammonium  (cytosol)

28. Deoxyuridine kinase (ATP:Deoxyuridine) (DURIK1), EC 2.7.1.21
   ATP + Deoxyuridine => ADP + DUMP + H+  (cytosol)
   Genes: WP_012778134.1

29. Thymidylate synthase (TMDS), EC 2.1.1.45
   DUMP + 5,10-Methylenetetrahydrofolate => 7,8-Dihydrofolate + DTMP  (cytosol)
   Genes: WP_015826306.1

30. DTMP kinase (DTMPK), EC 2.7.4.9
   ATP + DTMP <=> ADP + DTDP  (cytosol)
   Genes: WP_015827469.1

31. Nucleoside-diphosphate kinase (ATP:dTDP) (NDPK4), EC 2.7.4.6
   ATP + DTDP <=> ADP + DTTP  (cytosol)
   Genes: WP_015827759.1 or WP_083773150.1

32. Nucleoside triphosphate pyrophosphorylase (dttp) (NTPP7), EC 3.6.1.19
   DTTP + H2O => DTMP + H+ + Diphosphate  (cytosol)
   Genes: WP_015827493.1

33. Uridylate kinase (dUMP) (URIDK2r), EC 2.7.4.9
   ATP + DUMP <=> ADP + DUDP  (cytosol)
   Genes: WP_015828181.1

34. Nucleoside-diphosphate kinase (ATP:dUDP) (NDPK6), EC 2.7.4.6
   ATP + DUDP <=> ADP + DUTP  (cytosol)
   Genes: WP_015827759.1 or WP_083773150.1

35. DUTP diphosphatase (DUTPDP), EC 3.6.1.23
   DUTP + H2O => DUMP + H+ + Diphosphate  (cytosol)
   Genes: WP_015828865.1

36. Diguanylate cyclase (DGUNC)
   2 GTP => 2 Diphosphate + Cyclic diguanosine monophosphate  (cytosol)
   Genes: WP_015826656.1 or WP_015827419.1 or WP_015827420.1 or WP_015827498.1 or WP_015827670.1 or WP_015827826.1 or WP_015828779.1

37. GTP amine hydrolysis (spontaneous) (GTPHs)
   GTP + H+ + H2O => Ammonium + XTP  (cytosol)
   Genes: none (spontaneous)

38. Nucleoside triphosphate pyrophosphorylase (xtp) (NTPP11), EC 3.6.1.66
   H2O + XTP => H+ + Diphosphate + Xanthosine 5'-phosphate  (cytosol)
   Genes: WP_015828928.1

39. Linear diguanylate phosphodiesterase (LDGUNPD)
   H2O + 5-Phosphoguanylyl(3->5)guanosine => 2 GMP + H+  (cytosol)

40. Guanylate kinase (GMP:ATP) (GK1), EC 2.7.4.8
   ATP + GMP <=> ADP + GDP  (cytosol)
   Genes: WP_015827768.1

41. Nucleoside-diphosphate kinase (ATP:GDP) (NDPK1), EC 2.7.4.6
   ATP + GDP <=> ADP + GTP  (cytosol)
   Genes: WP_015827759.1 or WP_083773150.1

42. Nucleoside-diphosphate kinase (ATP:UDP) (NDPK2), EC 2.7.4.6
   ATP + UDP <=> ADP + UTP  (cytosol)
   Genes: WP_015827759.1 or WP_083773150.1

43. Nucleoside triphosphate pyrophosphorylase (utp) (NTPP8), EC 3.6.1.8
   H2O + UTP => H+ + Diphosphate + UMP  (cytosol)
   Genes: WP_015827493.1

44. 5'-nucleotidase (UMP) (NTD2), EC 3.1.3.5
   H2O + UMP => Phosphate + Uridine  (cytosol)
   Genes: WP_015826717.1

45. Uridine kinase  ATPUridine (URIK1), EC 2.7.1.48
   ATP + Uridine => ADP + H+ + UMP  (cytosol)
   Genes: WP_015828891.1

46. UMP kinase (UMPK), EC 2.7.4.4
   ATP + UMP <=> ADP + UDP  (cytosol)
   Genes: WP_015827553.1 or WP_015828181.1

47. Uridine kinase (GTP:Uridine) (URIK2), EC 2.7.1.48
   GTP + Uridine => GDP + H+ + UMP  (cytosol)
   Genes: WP_015828891.1

48. Nicotinate-nucleotide adenylyltransferase (NNATr), EC 2.7.7.18
   ATP + H+ + Nicotinate D-ribonucleotide <=> Deamino-NAD+ + Diphosphate  (cytosol)
   Genes: WP_012778023.1

49. 5'-nucleotidase (CMP) (NTD4), EC 3.1.3.91
   CMP + H2O => Cytidine + Phosphate  (cytosol)
   Genes: WP_015826717.1

50. ATP:cytidine 5'-phosphotransferase (CYTDK1), EC 2.7.1.48
   ATP + Cytidine => ADP + CMP + H+  (cytosol)
   Genes: WP_015828891.1

51. Cytidine kinase (GTP) (CYTDK2), EC 2.7.1.48
   Cytidine + GTP => CMP + GDP + H+  (cytosol)
   Genes: WP_015828891.1

52. Nucleoside-triphosphatase (GTP) (NTP3), EC 3.6.5.6
   GTP + H2O => GDP + H+ + Phosphate  (cytosol)
   Genes: WP_015826251.1

53. Nucleoside triphosphate pyrophosphorylase (gtp) (NTPP2), EC 3.6.1.8
   GTP + H2O => GMP + H+ + Diphosphate  (cytosol)
   Genes: WP_015826640.1 or WP_015827493.1

54. Nucleoside triphosphate pyrophosphorylase (atp) (NTPP6), EC 3.6.1.8
   ATP + H2O => AMP + H+ + Diphosphate  (cytosol)
   Genes: WP_015827493.1

55. Pyruvate kinase(2) (PYK2), EC 2.7.1.40
   H+ + Phosphoenolpyruvate + UDP => Pyruvate + UTP  (cytosol)
   Genes: WP_015827381.1

56. Pyruvate kinase(3) (PYK3), EC 2.7.1.40
   GDP + H+ + Phosphoenolpyruvate => GTP + Pyruvate  (cytosol)
   Genes: WP_015827381.1

57. Ribonucleoside-diphosphate reductase (ADP) (RNDR1), EC 1.17.4.1
   ADP + Reduced thioredoxin => DADP + H2O + Oxidized thioredoxin  (cytosol)
   Genes: WP_015828171.1

58. Deoxyadenylate kinase (DADK), EC 2.7.4.3
   ATP + DAMP <=> ADP + DADP  (cytosol)
   Genes: WP_015826582.1 or WP_015827895.1

59. Nucleoside-diphosphate kinase (ATP:dADP) (NDPK8), EC 2.7.4.6
   ATP + DADP <=> ADP + DATP  (cytosol)
   Genes: WP_015827759.1 or WP_083773150.1

60. DATP amine hydrolysis (spontaneous) (DATPHs)
   DATP + H+ + H2O => DITP + Ammonium  (cytosol)
   Genes: none (spontaneous)

61. Nucleoside triphosphate pyrophosphorylase (ditp) (NTPP10), EC 3.6.1.66
   DITP + H2O => DIMP + H+ + Diphosphate  (cytosol)
   Genes: WP_015827493.1 or WP_015828928.1

62. 5'-nucleotidase (dIMP) (NTD12)
   DIMP + H2O => Deoxyinosine + Phosphate  (cytosol)

63. Nucleoside triphosphate pyrophosphorylase (datp) (NTPP5), EC 3.6.1.19
   DATP + H2O => DAMP + H+ + Diphosphate  (cytosol)
   Genes: WP_015827493.1

64. Ribonucleoside-diphosphate reductase (GDP) (RNDR2), EC 1.17.4.1
   GDP + Reduced thioredoxin => DGDP + H2O + Oxidized thioredoxin  (cytosol)
   Genes: WP_015828171.1

65. Deoxyguanylate kinase (dGMP:ATP) (DGK1), EC 2.7.4.8
   ATP + DGMP <=> ADP + DGDP  (cytosol)
   Genes: WP_015827768.1

66. Nucleoside-diphosphate kinase (ATP:dGDP) (NDPK5), EC 2.7.4.6
   ATP + DGDP <=> ADP + DGTP  (cytosol)
   Genes: WP_015827759.1 or WP_083773150.1

67. Nucleoside triphosphate pyrophosphorylase (dgtp) (NTPP1), EC 3.6.1.19
   DGTP + H2O => DGMP + H+ + Diphosphate  (cytosol)
   Genes: WP_015826640.1 or WP_015827493.1

68. Nucleoside triphosphate tripolyhydrolase (NTPTP1), EC 3.1.5.1
   DGTP + H2O => Deoxyguanosine + Inorganic triphosphate  (cytosol)
   Genes: WP_015827233.1

69. Ribonucleoside-diphosphate reductase (UDP) (RNDR4), EC 1.17.4.1
   Reduced thioredoxin + UDP => DUDP + H2O + Oxidized thioredoxin  (cytosol)
   Genes: WP_015828171.1

70. Thymidine kinase (ATP:thymidine) (TMDK1), EC 2.7.1.21
   ATP + Thymidine => ADP + DTMP + H+  (cytosol)
   Genes: WP_012778134.1

Genes: WP_015827895.1, WP_015828934.1, WP_015826595.1, WP_015826677.1, WP_012777896.1, WP_015826836.1, WP_015828891.1, WP_015828181.1, WP_015826582.1, WP_015827768.1, WP_015826656.1, WP_015827419.1, WP_015827420.1, WP_015827498.1, WP_015827670.1, WP_015827826.1, WP_015828779.1, WP_015827469.1, WP_012778134.1, WP_015828865.1, WP_015827269.1, WP_015827611.1, WP_012778095.1, WP_015827759.1, WP_083773150.1, WP_012778023.1, WP_015826717.1, WP_015826251.1, WP_015826640.1, WP_015827493.1, WP_015828928.1, WP_015827233.1, WP_012778071.1, WP_012778141.1, WP_012778240.1, WP_015827381.1, WP_015828171.1, WP_015826306.1, WP_015827553.1